Organism: Spirodela polyrhiza
Source: MapMan bin assignment (PLAZA 5.0)

Protein factor (1):
Spipo17G0013700

MapMan bin: Chromatin organisation > DNA methylation > RNA-directed DNA methylation (RdDM) pathway > non-canonical RdDM pathway
Identifier: 12.5.1.15
Parent bin: Chromatin organisation > DNA methylation > RNA-directed DNA methylation (RdDM) pathway
Child terms with annotated genes: Chromatin organisation > DNA methylation > RNA-directed DNA methylation (RdDM) pathway > non-canonical RdDM pathway > protein factor (NERD) (1)
